GMP biosynthesis in Hoyosella altamirensis

Class: Purine metabolism. Proteins placed by automatic annotation (unreviewed entries).

Sub-pathway: GMP from XMP (L-Gln route)
Step 1 of 1: GMP synthase (glutamine-hydrolyzing) (EC 6.3.5.2). Genes: guaA (FHU29_004159, A0A839RV47)
  XMP + L-glutamine + ATP + H2O = GMP + L-glutamate + AMP + diphosphate + 2 H(+) [RHEA:11680]
